Glutathione metabolism in Kocuria palustris CD07 3
Subsystem of AGORA2 Kocuria palustris CD07 3, a genome-scale metabolic model of Kocuria palustris CD07 3, version 2.01. It holds 5 reactions and 7 genes.
Reactions are grouped by the subsystem they have in other AGORA2 strains.

1. (5-Glutamyl)-peptide:amino-acid 5-glutamyltransferase (5GLUP5T1), EC 2.3.2.2
   L-3-Cyanoalanine + L-glutamate + H+ <-> gamma-Glutamyl-beta-cyanoalanine + H2O  (cytoplasm)
   Genes: Kocuria_palustris_CD07_3__.RAST.CDS.234

2. (5-Glutamyl)-peptide:amino-acid 5-glutamyltransferase (5GLUP5T2), EC 2.3.2.2
   L-3-Cyanoalanine + L-glutamate + 2 H+ -> gamma-Glutamyl-3-aminopropiononitrile + CO2 + H2O  (cytoplasm)
   Genes: Kocuria_palustris_CD07_3__.RAST.CDS.234

3. Alanyl Aminopeptidase (Cys-Gly) (AMPTASECG), EC 3.4.11.1, 3.4.11.2, 3.4.11.23, 3.4.13.-, 3.4.13.18
   L-cysteinylglycine + H2O -> L-cysteine + Glycine  (cytoplasm)
   Genes: Kocuria_palustris_CD07_3__.RAST.CDS.2297 or Kocuria_palustris_CD07_3__.RAST.CDS.1697 or Kocuria_palustris_CD07_3__.RAST.CDS.2312 or Kocuria_palustris_CD07_3__.RAST.CDS.531 or Kocuria_palustris_CD07_3__.RAST.CDS.2399

4. Gamma-glutamyltransferase (GGTA), EC 2.3.2.2
   L-cysteinylglycine + L-glutamate -> Reduced glutathione + H2O  (cytoplasm)
   Genes: Kocuria_palustris_CD07_3__.RAST.CDS.234

5. Glutathione Peroxidase (GTHP), EC 1.11.1.9
   2 Reduced glutathione + Hydrogen peroxide -> Oxidized glutathione + 2 H2O  (cytoplasm)
   Genes: Kocuria_palustris_CD07_3__.RAST.CDS.1227